# Solute transport > carrier-mediated transport > MFS superfamily > organic phosphate/glycerol-3-phosphate permease (G3P)

Organism: Setaria italica
Source: MapMan bin assignment (PLAZA 5.0)

Genes assigned to this bin (5):
- Seita.1G256100
- Seita.1G263000
- Seita.4G052300
- Seita.6G057300
- Seita.7G193300

Identifier: 24.2.2.8
Parent bin: Solute transport > carrier-mediated transport > MFS superfamily
